T cell receptor signaling pathway - Prionailurus viverrinus (fishing cat)
KEGG pathway pviv04660
Organism: Prionailurus viverrinus (fishing cat) (Eukaryotes > Animals > Mammals > Carnivora)
Genes are placed on KEGG's reference pathway by orthology. The organism may not use every step.
Class: Organismal Systems > Immune system

## Interactions and regulation (reference wiring, genes placed by orthology)
* Key: -> activation, -| inhibition, => induced expression, =| repressed expression, --- binding, -+- dissociation, ..> indirect effect, -/- lost interaction, ... state change.
* PTPRC/125155173 [PTPRC] -> LCK; FYN (dephosphorylation)
* FYN -> LCK; 125161886 [ZAP70] (phosphorylation)
* LCK -> 125161886 [ZAP70] (phosphorylation)
* 125161886 [ZAP70] --- CD247; DLG1
* 125161886 [ZAP70] -> MAPK14 group (MAPK14, MAPK13, MAPK12, MAPK11); LAT; LCP2 (phosphorylation)
* CD247 --- FYN (phosphorylation)
* DLG1 --- MAPK14 group
* MAPK14 group -> NFATC2/NFATC1/NFATC3 (indirect effect)
* NFATC2/NFATC1/NFATC3 => IL2; IL4; IL5; IL10; IFNG; CSF2; TNF; CDK4
* LAT --- GRAP2
* GRAP2 --- LCP2
* CD4/CD8A/CD8B --- LCK
* 125176523 [CD3E] --- FYN (phosphorylation)
* CBLB -| LCK; FYN (ubiquitination)
* CBLB -| 125161886 [ZAP70] (ubiquitination)
* NCK1 --- LCP2
* NCK1 -> PAK1 group (PAK1, PAK2, PAK3, PAK4, PAK5, PAK6) (phosphorylation)
* GRB2 --- LAT
* GRB2 -> SOS1/SOS2
* SOS1/SOS2 -> RASGRP1
* RASGRP1 -> HRAS/KRAS/NRAS
* HRAS/KRAS/NRAS ..> FOS/JUN
* HRAS/KRAS/NRAS -> RAF1
* RAF1 -> MAP2K1/MAP2K2 (phosphorylation)
* MAP2K1/MAP2K2 -> MAPK1/MAPK3 (phosphorylation)
* MAPK1/MAPK3 -> FOS/JUN (phosphorylation)
* FOS/JUN => IL2; IL4; IL5; IL10; IFNG; CSF2; TNF; CDK4
* ITK/TEC --- LCP2
* ITK/TEC -> VAV2/VAV1/VAV3; PLCG1 (phosphorylation)
* VAV2/VAV1/VAV3 --- LCP2
* VAV2/VAV1/VAV3 -> CDC42/RHOA
* PLCG1 --- LCP2; LAT
* PLCG1 is linked to PRKCQ and RASGRP1 via Diacylglycerol
* PLCG1 -> D-myo-Inositol 1,4,5-trisphosphate
* PRKCQ -> MAP3K7
* PRKCQ -> CARD11 (phosphorylation)
* MAP3K7 -> IKBKB (phosphorylation)
* IKBKB phosphorylates NFKBIB/NFKBIA/NFKBIE
* NFKBIB/NFKBIA/NFKBIE -+- NFKB1/RELA
* NFKB1/RELA => IL2; IL4; IL5; IL10; IFNG; CSF2; TNF; CDK4
* Calcium cation -> PPP3CB group (PPP3CB, PPP3CC, PPP3CA, PPP3R2, PPP3R1)
* PPP3CB group -> NFATC2/NFATC1/NFATC3 (dephosphorylation)
* PTPN6/PTPN11/125174008 [PTPN11] --- PDCD1; CTLA4
* PTPN6/PTPN11/125174008 [PTPN11] -| 125161886 [ZAP70]; CD247; PIK3CD group (PIK3CD, PIK3CB, PIK3CA, PIK3R2, PIK3R1, PIK3R3) (dephosphorylation)
* PDCD1 -> PPP2CB group (PPP2CB, PPP2CA, PPP2R1A, PPP2R1B, PPP2R2D, PPP2R2A, PPP2R2C, PPP2R2B, PPP2R3B, PPP2R3C, PPP2R3A, PPP2R5B, PPP2R5A, PPP2R5D, PPP2R5E, PPP2R5C)
* PPP2CB group -| AKT2/AKT3/AKT1 (dephosphorylation)
* AKT2/AKT3/AKT1 -| GSK3B (phosphorylation)
* AKT2/AKT3/AKT1 -> MAP3K8 (phosphorylation)
* MAP3K8 -> MAP3K14 (phosphorylation)
* MAP3K14 -> the complex of IKBKB + IKBKG + CHUK (phosphorylation)
* GSK3B -| NFATC2/NFATC1/NFATC3 (phosphorylation)
* PIK3CD group is linked to AKT2/AKT3/AKT1 via Phosphatidylinositol-3,4,5-trisphosphate
* PIK3CD group is linked to PDPK1 (relation type not given)
* PDPK1 -> AKT2/AKT3/AKT1 (phosphorylation)
* BCL10 --- MAP3K7
* the complex of MALT1 + BCL10 + CARD11 -> IKBKG (ubiquitination)
* MAP2K7 -> MAP3K7; MAPK8/MAPK10/MAPK9 (phosphorylation)
* MAPK8/MAPK10/MAPK9 -> FOS/JUN (phosphorylation)
* ICOS -> CD40LG; PIK3CD group
* CD28 -> GRB2; PIK3CD group

## Genes
* PIK3CD (125172980): phosphatidylinositol 4,5-bisphosphate 3-kinase catalytic subunit delta isoform isoform X1 [K00922; EC 2.7.1.153]
* PIK3CB (125174838): phosphatidylinositol 4,5-bisphosphate 3-kinase catalytic subunit beta isoform [K00922; EC 2.7.1.153]
* PIK3CA (125175184): phosphatidylinositol 4,5-bisphosphate 3-kinase catalytic subunit alpha isoform [K00922; EC 2.7.1.153]
* PLCG1 (125161716): 1-phosphatidylinositol 4,5-bisphosphate phosphodiesterase gamma-1 isoform X1 [K01116; EC 3.1.4.11]
* CDK4 (125170174): cyclin-dependent kinase 4 isoform X1 [K02089; EC 2.7.11.22]
* NFKB1 (125163593): nuclear factor NF-kappa-B p105 subunit isoform X1 [K02580]
* NFKBIB (125152517): NF-kappa-B inhibitor beta isoform X1 [K02581]
* PIK3R2 (125150373): phosphatidylinositol 3-kinase regulatory subunit beta [K02649]
* PIK3R1 (125161995): phosphatidylinositol 3-kinase regulatory subunit alpha isoform X1 [K02649]
* PIK3R3 (125172124): phosphatidylinositol 3-kinase regulatory subunit gamma isoform X1 [K02649]
* HRAS (125146782): GTPase HRas isoform X1 [K02833]
* GSK3B (125174815): glycogen synthase kinase-3 beta isoform X1 [K03083; EC 2.7.11.26]
* SOS1 (125161831): son of sevenless homolog 1 isoform X1 [K03099]
* SOS2 (125167677): son of sevenless homolog 2 isoform X1 [K03099]
* TNF (125165327): tumor necrosis factor [K03156]
* CD40LG (125156928): CD40 ligand [K03161]
* PPP2R1A (125153770): serine/threonine-protein phosphatase 2A 65 kDa regulatory subunit A alpha isoform [K03456]
* PPP2R1B (125176421): serine/threonine-protein phosphatase 2A 65 kDa regulatory subunit A beta isoform isoform X1 [K03456]
* PPP3CB (125148291): serine/threonine-protein phosphatase 2B catalytic subunit [K04348; EC 3.1.3.16]
* PPP3CC (125163277): serine/threonine-protein phosphatase 2B catalytic subunit [K04348; EC 3.1.3.16]
* PPP3CA (125163459): serine/threonine-protein phosphatase 2B catalytic subunit [K04348; EC 3.1.3.16]
* RASGRP1 (125167681): RAS guanyl-releasing protein 1 [K04350]
* PPP2R2D (125148417): serine/threonine-protein phosphatase 2A 55 kDa regulatory subunit B delta isoform [K04354]
* PPP2R2A (125163831): serine/threonine-protein phosphatase 2A 55 kDa regulatory subunit B alpha isoform isoform X1 [K04354]
* PPP2R2C (125164262): protein phosphatase 2, regulatory subunit B, gamma [K04354]
* PPP2R2B (125171565): serine/threonine-protein phosphatase 2A 55 kDa regulatory subunit B beta isoform isoform X1 [K04354]
* GRB2 (125151442): growth factor receptor-bound protein 2 [K04364]
* RAF1 (125152491): RAF proto-oncogene serine/threonine-protein kinase isoform X1 [K04366; EC 2.7.11.1]
* MAP2K1 (125167652): dual specificity mitogen-activated protein kinase kinase 1 [K04368; EC 2.7.12.2]
* MAP2K2 (125149335): dual specificity mitogen-activated protein kinase kinase 2 [K04369; EC 2.7.12.2]
* MAPK1 (125149069): mitogen-activated protein kinase 1 [K04371; EC 2.7.11.24]
* MAPK3 (125154521): mitogen-activated protein kinase 3 isoform X1 [K04371; EC 2.7.11.24]
* FOS (125168871): protein c-Fos [K04379]
* PPP2CB (125164370): serine/threonine-protein phosphatase 2A catalytic subunit beta isoform [K04382; EC 3.1.3.16]
* PPP2CA (125172646): serine/threonine-protein phosphatase 2A catalytic subunit alpha isoform [K04382; EC 3.1.3.16]
* CDC42 (125172271): cell division control protein 42 homolog isoform X1 [K04393]
* PAK1 (125176605): serine/threonine-protein kinase PAK 1 [K04409; EC 2.7.11.1]
* PAK2 (125174749): serine/threonine-protein kinase PAK 2 [K04410; EC 2.7.11.1]
* MAP3K8 (125170753): mitogen-activated protein kinase kinase kinase 8 [K04415; EC 2.7.11.25]
* MAP3K7 (125165644): mitogen-activated protein kinase kinase kinase 7 isoform X1 [K04427; EC 2.7.11.25]
* MAP2K7 (125160526): dual specificity mitogen-activated protein kinase kinase 7 isoform X1 [K04431; EC 2.7.12.2]
* MAPK8 (125148372): mitogen-activated protein kinase 8 isoform X1 [K04440; EC 2.7.11.24]
* MAPK10 (125164491): mitogen-activated protein kinase 10 isoform X1 [K04440; EC 2.7.11.24]
* MAPK9 (125167460): mitogen-activated protein kinase 9 isoform X1 [K04440; EC 2.7.11.24]
* MAPK14 (125165418): mitogen-activated protein kinase 14 isoform X1 [K04441; EC 2.7.11.24]
* MAPK13 (125166301): mitogen-activated protein kinase 13 isoform X1 [K04441; EC 2.7.11.24]
* MAPK12 (125170093): mitogen-activated protein kinase 12 [K04441; EC 2.7.11.24]
* MAPK11 (125170095): mitogen-activated protein kinase 11 [K04441; EC 2.7.11.24]
* NFATC1 (125148866): nuclear factor of activated T-cells, cytoplasmic 1 isoform X1 [K04446]
* JUN (125173215): transcription factor Jun [K04448]
* AKT2 (125152911): RAC-beta serine/threonine-protein kinase isoform X1 [K04456; EC 2.7.11.1]
* AKT3 (125155304): RAC-gamma serine/threonine-protein kinase isoform X1 [K04456; EC 2.7.11.1]
* AKT1 (125167750): RAC-alpha serine/threonine-protein kinase [K04456; EC 2.7.11.1]
* MAP3K14 (125158420): mitogen-activated protein kinase kinase kinase 14 [K04466; EC 2.7.11.25]
* CHUK (125147812): inhibitor of nuclear factor kappa-B kinase subunit alpha isoform X1 [K04467; EC 2.7.11.10]
* RHOA (125151867): transforming protein RhoA [K04513]
* IFNG (125170497): interferon gamma [K04687]
* NFKBIA (125168989): NF-kappa-B inhibitor alpha [K04734]
* RELA (125176511): transcription factor p65 [K04735]
* CSF2 (125164229): granulocyte-macrophage colony-stimulating factor [K05427]
* IL5 (125160828): interleukin-5 [K05428]
* IL2 (125164688): interleukin-2 [K05429]
* IL4 (125171069): interleukin-4 [K05430]
* IL10 (125155666): interleukin-10 isoform X1 [K05443]
* PTPN6 (125170363): tyrosine-protein phosphatase non-receptor type 6 isoform X1 [K05697; EC 3.1.3.48]
* FYN (125165365): tyrosine-protein kinase Fyn isoform X1 [K05703; EC 2.7.10.2]
* VAV2 (125150066): guanine nucleotide exchange factor VAV2 isoform X1 [K05730]
* VAV1 (125155191): proto-oncogene vav isoform X1 [K05730]
* VAV3 (125172425): guanine nucleotide exchange factor VAV3 [K05730]
* PAK3 (125157540): serine/threonine-protein kinase PAK 3 [K05733; EC 2.7.11.1]
* PAK4 (125152776): serine/threonine-protein kinase PAK 4 isoform X1 [K05734; EC 2.7.11.1]
* PAK6 (125167324): serine/threonine-protein kinase PAK 6 [K05735; EC 2.7.11.1]
* PAK5 (125162541): serine/threonine-protein kinase PAK 5 [K05736; EC 2.7.11.1]
* LCK (125172178): tyrosine-protein kinase Lck isoform X1 [K05856; EC 2.7.10.2]
* NFKBIE (125165907): NF-kappa-B inhibitor epsilon [K05872]
* PPP3R2 (125150161): serine/threonine-protein phosphatase 2B regulatory subunit [K06268]
* PPP3R1 (125161600): serine/threonine-protein phosphatase 2B regulatory subunit [K06268]
* PDPK1 (125153912): 3-phosphoinositide-dependent protein kinase 1 isoform X1 [K06276; EC 2.7.11.1]
* 125176525: T-cell surface glycoprotein CD3 delta chain isoform X1 [K06450]
* 125176523: T-cell surface glycoprotein CD3 epsilon chain [K06451]
* 125176524: T-cell surface glycoprotein CD3 gamma chain [K06452]
* CD247 (125155558): T-cell surface glycoprotein CD3 zeta chain isoform X1 [K06453]
* CD4 (125169796): T-cell surface glycoprotein CD4 isoform X1 [K06454]
* CD8A (125161611): T-cell surface glycoprotein CD8 alpha chain isoform X1 [K06458]
* CD8B (125161612): T-cell surface glycoprotein CD8 beta chain [K06459]
* CD28 (125173472): T-cell-specific surface glycoprotein CD28 [K06470]
* PTPRC (125155119): receptor-type tyrosine-protein phosphatase C [K06478; EC 3.1.3.48]
* 125155173: receptor-type tyrosine-protein phosphatase C [K06478; EC 3.1.3.48]
* CTLA4 (125173354): cytotoxic T-lymphocyte-associated protein 4 [K06538]
* ICOS (125173779): inducible T-cell co-stimulator [K06713]
* PDCD1 (125158934): programmed cell death protein 1 [K06744]
* IKBKB (125163712): inhibitor of nuclear factor kappa-B kinase subunit beta isoform X1 [K07209; EC 2.7.11.10]
* IKBKG (125159286): NF-kappa-B essential modulator isoform X1 [K07210]
* PTPN11 (125149114): tyrosine-protein phosphatase non-receptor type 11 [K07293; EC 3.1.3.48]
* 125174008: tyrosine-protein phosphatase non-receptor type 11 [K07293; EC 3.1.3.48]
* 125161886: tyrosine-protein kinase ZAP-70 isoform X1 [K07360; EC 2.7.10.2]
* LCP2 (125160578): lymphocyte cytosolic protein 2 [K07361]
* LAT (125154449): linker for activation of T-cells family member 1 isoform X1 [K07362]
* ITK (125170445): tyrosine-protein kinase ITK/TSK [K07363; EC 2.7.10.2]
* TEC (125164081): tyrosine-protein kinase Tec isoform X1 [K07364; EC 2.7.10.2]
* NCK1 (125175373): NCK adaptor protein 1 [K07365]
* GRAP2 (125169714): GRB2-related adaptor protein 2 [K07366]
* CARD11 (125154027): caspase recruitment domain-containing protein 11 [K07367]
* BCL10 (125173552): B-cell lymphoma/leukemia 10 [K07368]
* MALT1 (125148883): mucosa-associated lymphoid tissue lymphoma translocation protein 1 isoform X1 [K07369; EC 3.4.22.-]
* KRAS (125170295): GTPase KRas [K07827]
* NRAS (125171937): GTPase NRas [K07828]
* PPP2R3B (125159266): serine/threonine-protein phosphatase 2A regulatory subunit B'' subunit beta isoform X1 [K11583]
* PPP2R3C (125168935): serine/threonine-protein phosphatase 2A regulatory subunit B'' subunit gamma isoform X1 [K11583]
* PPP2R3A (125175047): serine/threonine-protein phosphatase 2A regulatory subunit B'' subunit alpha isoform X1 [K11583]
* PPP2R5B (125146761): serine/threonine-protein phosphatase 2A 56 kDa regulatory subunit beta isoform isoform X1 [K11584]
* PPP2R5A (125155472): serine/threonine-protein phosphatase 2A 56 kDa regulatory subunit alpha isoform [K11584]
* PPP2R5D (125165614): serine/threonine-protein phosphatase 2A 56 kDa regulatory subunit delta isoform [K11584]
* PPP2R5E (125167344): serine/threonine-protein phosphatase 2A 56 kDa regulatory subunit epsilon isoform isoform X1 [K11584]
* PPP2R5C (125168560): serine/threonine-protein phosphatase 2A 56 kDa regulatory subunit gamma isoform isoform X1 [K11584]
* DLG1 (125174900): disks large homolog 1 isoform X1 [K12076]
* NFATC2 (125161878): nuclear factor of activated T-cells, cytoplasmic 2 isoform X1 [K17332]
* NFATC3 (125152704): nuclear factor of activated T-cells, cytoplasmic 3 isoform X1 [K17333]
* PRKCQ (125170884): protein kinase C theta type [K18052; EC 2.7.11.13]
* CBLB (125174915): E3 ubiquitin-protein ligase CBL-B [K22517; EC 2.3.2.27]
